# Acarbose and validamycin biosynthesis - Streptomyces roseirectus
KEGG pathway sroi00525
Organism: Streptomyces roseirectus (Prokaryotes > Bacteria > Actinomycetota > Streptomyces)
The steps and any description are KEGG's general ones. This genome's genes are matched to them by orthology.
Class: Metabolism > Biosynthesis of other secondary metabolites

Reactions
- alpha-D-Sedoheptulopyranose 7-phosphate => 2-epi-5-epi-Valiolone. alpha-D-Sedoheptulopyranose 7-phosphate <=> 2-epi-5-epi-Valiolone + Orthophosphate (R10937, EC 4.2.3.152). Catalysed by 2-epi-5-epi-valiolone synthase: IAG44_34870.
- Acarbose => Acarbose 7IV-phosphate. ATP + Acarbose <=> ADP + Acarbose 7IV-phosphate (R11184, EC 2.7.1.187). Catalysed by acarbose 7IV-phosphotransferase: IAG44_06300.
- D-Glucose 1-phosphate => dTDP-glucose. dTTP + D-Glucose 1-phosphate <=> Diphosphate + dTDP-glucose (R02328, EC 2.7.7.24). Catalysed by glucose-1-phosphate thymidylyltransferase: rfbA (IAG44_27225).
- dTDP-glucose => dTDP-4-oxo-6-deoxy-D-glucose. dTDP-glucose <=> dTDP-4-oxo-6-deoxy-D-glucose + H2O (R06513, EC 4.2.1.46). Catalysed by dTDP-glucose 4,6-dehydratase: rfbB (IAG44_27220), IAG44_39655, IAG44_42580.
